Gut microbiome atlas model msp_0081: Lipopolysaccharide biosynthesis
Organism: unclassified Prevotella (metagenomic species pangenome msp_0081)
14 reactions.
The model file names no subsystems; reactions are grouped by the subsystem or pathway that their identifiers have in BiGG, VMH, KEGG or MetaCyc, so a group may be only a fragment of its pathway.

1. 2-Dehydro-3-deoxy-D-octonate-8-phosphate (rxn02331), EC 2.5.1.55, 4.1.2.16
   H2O + Phosphoenolpyruvate + D-Arabinose5-phosphate → Phosphate + H+ + 3-Deoxy-D-manno-octulosonate8-phosphate  (cytosol)

2. 3-Deoxy-D-manno-octulosonate-8-phosphate 8-phosphohydrolase (rxn02404), EC 3.1.3.45
   H2O + 3-Deoxy-D-manno-octulosonate8-phosphate → Phosphate + H+ + KDO  (cytosol)

3. CTP:3-deoxy-D-manno-octulosonate cytidylyltransferase (rxn02405), EC 2.7.7.38
   CTP + KDO → PPi + CMP-KDO  (cytosol)

4. 3-deoxy-D-manno-octulosonic acid transferase (rxn03182), EC 2.-.-.-
   CMP-KDO + Lipid IV(A) ⇌ CMP + KDO-lipid IV(A)  (cytosol)

5. 3-deoxy-D-manno-octulosonic acid transferase (rxn03439), EC 2.-.-.-
   CMP-KDO + KDO-lipid IV(A) ⇌ CMP + kdo2-lipid iva  (cytosol)

6. Endotoxin Synthesis (lauroyl transferase) (rxn06865), EC 2.3.1.-
   kdo2-lipid iva + Dodecanoyl-ACP → Lauroyl-KDO2-lipid IV(A) + ACP  (cytosol)

7. sedoheptulose 7-phosphate isomerase (rxn03917), EC 5.-.-.-
   Sedoheptulose7-phosphate ⇌ D-Glycero-D-manno-heptose7-phosphate  (cytosol)

8. D-glycero-D-manno-heptose 1,7-bisphosphate phosphatase (rxn03919), EC 3.1.-.-
   H2O + D-Glycero-D-manno-heptose1-7-bisphosphate → Phosphate + H+ + D-Glycero-D-manno-heptose1-phosphate  (cytosol)

9. (R)-3-Hydroxytetradecanoly-[acyl-carrier-protein]:UDP-N-acetyl- (rxn06729), EC 2.3.1.129
   UDP-N-acetylglucosamine + HMA → UDP-3-O-(beta-hydroxymyristoyl)-N-acetylglucosamine + ACP  (cytosol)

10. UDP-3-O-acetylglucosamine deacetylase (rxn03146), EC 3.5.1.-
   H2O + UDP-3-O-(beta-hydroxymyristoyl)-N-acetylglucosamine → Acetate + UDP-3-O-(beta-hydroxymyristoyl)-D-glucosamine  (cytosol)

11. UDP-3-O-(3-hydroxymyristoyl)glucosamine acyltransferase (rxn06723), EC 2.3.1.-
   UDP-3-O-(beta-hydroxymyristoyl)-D-glucosamine + HMA → H+ + UDP-2,3-bis(3-hydroxytetradecanoyl)glucosamine + ACP  (cytosol)

12. UDP-2,3-bis(3-hydroxytetradecanoyl)glucosamine diphosphatase (rxn03130), EC 3.6.1.-
   H2O + UDP-2,3-bis(3-hydroxytetradecanoyl)glucosamine → UMP + Lipid X  (cytosol)

13. UDP-2,3-bis(3-hydroxytetradecanoyl)-beta-D-glucosamine:2,3-bis-(3- (rxn03159), EC 2.4.1.182
   UDP-2,3-bis(3-hydroxytetradecanoyl)glucosamine + Lipid X ⇌ UDP + Lipid A disaccharide  (cytosol)

14. ATP:2,3,2',3'-tetrakis(3-hydroxytetradecanoyl)-D-glucosaminyl-beta- (rxn03181), EC 2.7.1.130
   ATP + Lipid A disaccharide → ADP + Lipid IV(A)  (cytosol)